One subsystem of EMBL GEMs Desulfopila aestuarii DSM 18488, a genome-scale metabolic model of Desulfopila aestuarii DSM 18488: 12 reactions and 23 genes.
The model file names no subsystems; reactions are grouped by the subsystem or pathway that their identifiers have in BiGG, VMH, KEGG or MetaCyc, so a group may be only a fragment of its pathway.

reaction | equation | compartment | EC | gene rule | PMID
Acetate kinase | Acetate + ATP <=> Acetyl phosphate + ADP | cytosol | 2.7.2.15 | WP_073611466.1 | -
Phosphotransacetylase | Acetyl-CoA + Phosphate <=> Acetyl phosphate + CoA | cytosol | 2.3.1.8 | WP_073616283.1 | -
Acetyl-CoA synthetase | Acetate + ATP + CoA => Acetyl-CoA + AMP + Diphosphate | cytosol | 6.2.1.1 | WP_073611414.1 or WP_073613289.1 or WP_073614066.1 or WP_073616339.1 or WP_084553689.1 | -
Acetaldehyde dehydrogenase (acetylating) | Acetaldehyde + CoA + NAD+ <=> Acetyl-CoA + H+ + NADH | cytosol | 1.2.1.10 | WP_073616388.1 | -
Aldose reductase (acetol) | Acetol + H+ + NADPH => (S)-Propane-1,2-diol + NADP+ | cytosol | - | WP_084553276.1 | -
Lactate racemase | L-Lactate <=> D-Lactate | cytosol | 5.1.2.1 | WP_073612779.1 | -
Sodium transport out via ABC system | ATP [cytosol] + H2O [cytosol] + Sodium [cytosol] => ADP [cytosol] + H+ [cytosol] + Phosphate [cytosol] + Sodium [extracellular space] | several | 3.6.3.15, 3.6.3.7 | WP_073611657.1 and WP_073611792.1 | -
Oxaloacetate decarboxylase | H+ + Oxaloacetate => CO2 + Pyruvate | cytosol | 4.1.1.3 | WP_073615181.1 or WP_084554201.1 or (WP_073611730.1 and WP_073615325.1) | -
Pyruvate formate lyase | CoA + Pyruvate => Acetyl-CoA + Formate | cytosol | 2.3.1.54 | WP_073611451.1 and WP_073611452.1 | -
Pyruvate synthase | CoA + 2 Flavodoxin semi oxidized + Pyruvate => Acetyl-CoA + CO2 + 2 Flavodoxin reduced + H+ | cytosol | - | WP_073612096.1 | -
Alcohol dehydrogenase  reverse rxn  acetaldehyde   ethanol | Acetaldehyde + H+ + NADH => Ethanol + NAD+ | cytosol | 1.1.1.71 | WP_073615389.1 or WP_073616804.1 or WP_084553276.1 | -
Alcohol dehydrogenase (ethanol) | Ethanol + NAD+ <=> Acetaldehyde + H+ + NADH | cytosol | 1.1.1.71 | WP_073611486.1 or WP_073613660.1 or WP_073615389.1 or WP_073616804.1 or WP_084553276.1 | -

Genes: WP_073616388.1, WP_073611466.1, WP_073611414.1, WP_073613289.1, WP_073614066.1, WP_073616339.1, WP_084553689.1, WP_073615389.1, WP_073616804.1, WP_084553276.1, WP_073611486.1, WP_073613660.1, WP_073612779.1, WP_073611657.1, WP_073611792.1, WP_073615181.1, WP_084554201.1, WP_073611730.1, WP_073615325.1, WP_073611451.1, WP_073611452.1, WP_073612096.1, WP_073616283.1

Subsystem: Pyruvate metabolism